MapMan bin: Nutrient uptake > nitrogen assimilation > ammonium assimilation > glutamate synthase activities > NADH-dependent glutamate synthase (NADH-GOGAT)
Species: Beta vulgaris
Database: MapMan bin assignment (PLAZA 5.0)
Identifier: 25.1.4.2.2
Parent bin: Nutrient uptake > nitrogen assimilation > ammonium assimilation > glutamate synthase activities

Genes assigned to this bin (1):
- EL10Ac3g05303
